chitin degradation II (Vibrio)

Organism: Miscanthus sinensis
Source: MsinensisCyc enzyme list, placed on PMN pathways by enzyme name (computationally predicted pathway/genome database)

Reactions in order:
1. chitin + H2O => 2 chitodextrin (EC 3.2.1.14; 3.2.1.14-RXN)
   enzyme: endochitinase, encoded by Misin06G200400, Misin18G274800, Misin06G280800, Misin11G126600, Misin11G041100, Misin06G281000, MisinT440200, Misin12G048800, Misin02G282500, Misin07G206500, MisinT235400, Misin06G138400, MisinT175700, Misin15G152900, Misin02G505200, Misin06G117900, Misin06G326100, Misin15G169000, Misin08G193900, Misin12G133400, Misin02G215600, Misin05G329000, Misin05G227800, Misin05G329100, Misin05G294400, MisinT089600, MisinT089900, Misin05G293400, Misin12G075700, Misin12G133300, Misin05G133900, Misin05G208800, Misin05G329200, Misin02G215500, Misin19G256900, Misin04G105900, Misin19G256700, Misin01G225600, Misin04G106000, Misin01G225500, Misin19G256600, Misin01G494400, Misin02G516100, Misin10G064900, Misin14G156200, Misin13G100000, Misin10G096400, Misin14G133700, Misin03G095300, Misin10G065200, MisinT099800, Misin03G095200, Misin09G085800, Misin09G085700, Misin18G039600, Misin09G117700, Misin17G058300, Misin06G227100, Misin17G133400, Misin07G397500, Misin06G325900, MisinT319300, Misin11G126300, Misin06G200300, Misin16G050800, Misin11G126400, Misin11G126700, Misin18G029400, Misin11G126500, Misin06G326000, Misin16G133000
2. a chitodextrin [out] => a chitodextrin [in] (TRANS-RXN-323)
   no enzyme is linked to this step in the database
3. a chitodextrin + n H2O => n N,N'-diacetylchitobiose + N,N',N''-triacetylchitotriose (EC 3.2.1.202; RXN-12623)
   no enzyme is linked to this step in the database
4. N,N',N''-triacetylchitotriose + H2O => N,N'-diacetylchitobiose + N-acetyl-D-glucosamine (EC 3.2.1.52; RXN-12626)
   no enzyme is linked to this step in the database
5. N,N'-diacetylchitobiose + H2O => 2 N-acetyl-D-glucosamine (EC 3.2.1.52; RXN-12625)
   no enzyme is linked to this step in the database
   follows step 3

Genes (71): Misin06G200400, Misin18G274800, Misin06G280800, Misin11G126600, Misin11G041100, Misin06G281000, MisinT440200, Misin12G048800, Misin02G282500, Misin07G206500, MisinT235400, Misin06G138400, MisinT175700, Misin15G152900, Misin02G505200, Misin06G117900, Misin06G326100, Misin15G169000, Misin08G193900, Misin12G133400, Misin02G215600, Misin05G329000, Misin05G227800, Misin05G329100, Misin05G294400, MisinT089600, MisinT089900, Misin05G293400, Misin12G075700, Misin12G133300, Misin05G133900, Misin05G208800, Misin05G329200, Misin02G215500, Misin19G256900, Misin04G105900, Misin19G256700, Misin01G225600, Misin04G106000, Misin01G225500, Misin19G256600, Misin01G494400, Misin02G516100, Misin10G064900, Misin14G156200, Misin13G100000, Misin10G096400, Misin14G133700, Misin03G095300, Misin10G065200, MisinT099800, Misin03G095200, Misin09G085800, Misin09G085700, Misin18G039600, Misin09G117700, Misin17G058300, Misin06G227100, Misin17G133400, Misin07G397500, Misin06G325900, MisinT319300, Misin11G126300, Misin06G200300, Misin16G050800, Misin11G126400, Misin11G126700, Misin18G029400, Misin11G126500, Misin06G326000, Misin16G133000

Identifier: PWY-6902
Pathway class: Chitin Degradation; Glycan Pathways
Evidence in the reference record: computational

Summary (from the reference record of this pathway):
General Background Chitin is the second most abundant biologically produced polymer (cellulose is the most abundant). Chitin is found in the cell walls of fungi, yeast and green algae, as well as the exoskeletons of crustaceans (including planktonic types) and insects. In the marine environment chitin is an abundant polysaccharide that is a source of carbon and nitrogen for marine organisms. Its degradation by several genera of marine chitinolytic bacteria is part of the cycling of nutrients in ocean water. In addition to ocean water, chitinase genes have been identified in bacteria from freshwater and saline lakes, estuaries, and soil. Within bacteria, the ability to degrade chitin appears to be limited to the Proteobacteria, Bacteroidetes, Actinobacteria and Firmicutes (in [PMID 17933912] and reviewed in [PMID 21607543]). Some bacterial species have been shown to contain multiple chitinase genes to efficiently utilize different forms of chitin and some of its by-products [PMID 16535505]. Chitin degradation is also important in the terrestrial environment where it is degraded by chitinolytic enzymes in plants, fungi, insects and mammals, as well as other bacteria. The pathway shown here is the beginning of the chitin catabolic pathway as studied in the family Vibrionaceae (the later part of the pathway is described in chitin derivatives degradation. However, since the enzymes EC 3.2.1.14, chitinase and EC 3.2.1.52, β-N-acetylhexosaminidase are also found in many other organisms, this segment of the pathway is potentially present in a wide taxonomic range. About This Pathway The chitin catabolic pathway has been studied in species of the genus Vibrio [PMID 1761533, 11850417, 17933912, 19553519]. The proposed pathway shown here for Vibrio cholerae and Vibrio furnissii involves a core set of genes that appear to be conserved in members of the family Vibrionaceae. The predicted gene functions are based on a combination of biochemical evidence in Vibrio species, microarray expression data, experimental evidence, and bioinformatic predictions [PMID 17933912]. Overall, chitin utilization is a highly complex process that has been divided into several stages (sensing, attachment, extracellular degradation, uptake and catabolism) and involves many genes [PMID 14699052, 14983042]. The overall pathway spans the extracellular space, periplasm, and cytosol. This pathway shows reactions that can occur in the extracellular space and periplasm, as proposed and summarized in [PMID 17933912]. The cytosolic reactions are shown in pathway chitin derivatives degradation as indicated by the pathway link. Several extracellular chitinases break down the chitin polymer into chitodextrins greater than two residues in length (N-acetyl-D-glucosamine oligosaccharides, GlcNAcn) [PMID 9791107, 14983042, 16535505]. These oligosaccharides are transported into the periplasm via a specific outer membrane known as chitoporin [PMID 10913115]. Any GlcNAc monomers (N-acetyl-D-glucosamine) or GlcNAc dimers (N,N'-diacetylchitobiose) are believed to enter via nonspecific outer membrane porins (not shown) [PMID 17933912]. In the periplasm, chitodextrinases [PMID 8969204] and β-N-acetylglucosaminidases [PMID 8969205] degrade the GlcNAc oligosaccharides to monomers and dimers. The dimer (N,N'-diacetylchitobiose) is transported across the inner membrane into the cytosol by an ABC-type transporter (as shown in pathway chitin derivatives degradation) [PMID 14699052, 8969203, 17933912]. The monomer (N-acetyl-D-glucosamine) can be transported across the inner membrane into the cytosol with concomitant phosphorylation to N-acetyl-D-glucosamine 6-phosphate by a PTSGlcNAc transporter (as shown in pathway chitin derivatives degradation) [PMID 8969209, 14699052, 17933912]. The Vibrio furnissii GlcNAc/Glc PTS permease has been partially characterized [PMID 8969209]. Although not shown in this pathway, it has been suggested that because some forms of natural chitin can contain deacetylated residues (see chitin deacetylase and [PMID 16878976]) partially deacetylated chitooligosaccharides might also be found in the periplasm ([PMID 17933912]). For example, the disaccharide GlcNAc-GlcN (N-acetyl-β-D-glucosaminyl-(1→4)-D-glucosamine) was proposed to be catabolized in the periplasm by a deacetylase (VC1280) [PMID 17933912]. However, the VC1280 enzyme (see chitin oligosaccharide deacetylase) was shown by [PMID 17884842] to be secreted into the extracellular medium. It was specific for the penultimate GlcNAc moiety at the nonreducing end of chitooligosaccharides, but its action on substrate GlcNAc-GlcN was not experimentally tested. If the proposed product (GlcN)2 (chitobiose) is present in the periplasm, it could undergo PTS transport into the cytosol with concomitant phosphorylation [PMID 14983042, 17933912] as shown in pathway chitin derivatives degradation. Some other Vibrio species such as Vibrio parahaemolyticus and Vibrio alginolyticus, contain a gene that encodes an extracellular chitin disaccharide deacetylase, EC 3.5.1.105 (see chitin oligosaccharide deacetylase and chitin disaccharide deacetylase for these organisms, respectively). These enzymes hydrolyze the acetamide bond at the reducing end residue of N,N'-diacetylchitobiose (the major hydrolysis product of extracellular chitinase) to produce extracellular GlcNAc-GlcN (N-acetyl-β-D-glucosaminyl-(1→4)-D-glucosamine). This latter compound has been shown in Vibrio parahaemolyticus to be a specific inducer of chitinolytic enzyme synthesis and also a chemotactic attractant in these organisms [PMID 19553519, 21575022]. Carnivorous Plants A few plants have specialized their physiology to consume and digest insects as a source of nutrients [PMID 20009546]. Several species of carnivorous plants are known, including Nepenthes, popularly known as the pitcher plant. These plants produce pitchers, specialized morphological adaptations geared to trap, retain and digest insects [PMID 21135573]. The pitchers contain a highly acidic fluid rich in digestive enzymes. Studies have shown that when a prey is trapped the pH in the pitcher fluid drops due to the activity of proton pumps [PMID 11525511]. Several enzymes have been reported in the pitcher fluid, including β-D-xylosidase, β-1,3-glucanase and chitinases. The chitinases are essential for the degradation of the hard chitin exteriors of the insect prey [PMID 18183948].
